Biotin biosynthesis in Helicobacter magdeburgensis

Class: Cofactor biosynthesis. Proteins placed by automatic annotation (unreviewed entries).

Sub-pathway: biotin from 7,8-diaminononanoate
Step 2 of 2: biotin synthase (EC 2.8.1.6). Genes: bioB (LS74_005285, A0A4U8SZG2)
  (4R,5S)-dethiobiotin + (sulfur carrier)-SH + 2 reduced [2Fe-2S]-[ferredoxin] + 2 S-adenosyl-L-methionine = (sulfur carrier)-H + biotin + 2 5'-deoxyadenosine + 2 L-methionine + 2 oxidized [2Fe-2S]-[ferredoxin] [RHEA:22060]
